# External stimuli response > carbon dioxide > sensing and signalling > signal transducer kinase (HT1)

Organism: Zoysia japonica ssp. nagirizaki
Source: MapMan bin assignment (PLAZA 5.0)

Genes assigned to this bin (2):
- Zjn_sc00069.1.g00890.1.am.mk
- Zjn_sc00008.1.g04610.1.am.mk

Identifier: 26.2.1.2
Parent bin: External stimuli response > carbon dioxide > sensing and signalling
